Pathway: Riboflavin metabolism - Actinosynnema mirum
KEGG pathway ami00740
Organism: Actinosynnema mirum (Prokaryotes > Bacteria > Actinomycetota > Actinosynnema)
Genes are placed on KEGG's reference pathway by orthology. The organism may not use every step.
Class: Metabolism > Metabolism of cofactors and vitamins

## Riboflavin biosynthesis, plants and bacteria, GTP => riboflavin/FMN/FAD (module M00125, partly present)
(1) GTP => 2,5-Diamino-6-(5-phospho-D-ribosylamino)pyrimidin-4(3H)-one. GTP + 4 H2O <=> Formate + 2,5-Diamino-6-(5-phospho-D-ribosylamino)pyrimidin-4(3H)-one + 2 Orthophosphate (R00425, EC 3.5.4.25). Catalysed by GTP cyclohydrolase II: Amir_3980; 3,4-dihydroxy 2-butanone 4-phosphate synthase / GTP cyclohydrolase II: Amir_5218.
(2) 2,5-Diamino-6-(5-phospho-D-ribosylamino)pyrimidin-4(3H)-one => 5-Amino-6-(5'-phosphoribosylamino)uracil. 2,5-Diamino-6-(5-phospho-D-ribosylamino)pyrimidin-4(3H)-one + H2O <=> 5-Amino-6-(5'-phosphoribosylamino)uracil + Ammonia (R03459, EC 3.5.4.26). Catalysed by diaminohydroxyphosphoribosylaminopyrimidine deaminase / 5-amino-6-(5-phosphoribosylamino)uracil reductase: Amir_3982.
(3) 5-Amino-6-(5'-phosphoribosylamino)uracil => 5-Amino-6-(5'-phospho-D-ribitylamino)uracil. 5-Amino-6-(5'-phospho-D-ribitylamino)uracil + NADP+ <=> 5-Amino-6-(5'-phosphoribosylamino)uracil + NADPH + H+ (R03458, EC 1.1.1.193). Catalysed by diaminohydroxyphosphoribosylaminopyrimidine deaminase / 5-amino-6-(5-phosphoribosylamino)uracil reductase: Amir_3982.
(4) 5-Amino-6-(5'-phospho-D-ribitylamino)uracil => 5-Amino-6-(1-D-ribitylamino)uracil. Reaction R07280. No gene is listed for this step.
(5) New starting compound: D-Ribulose 5-phosphate => L-3,4-Dihydroxybutan-2-one 4-phosphate. D-Ribulose 5-phosphate <=> L-3,4-Dihydroxybutan-2-one 4-phosphate + Formate (R07281, EC 4.1.99.12). Catalysed by 3,4-dihydroxy 2-butanone 4-phosphate synthase / GTP cyclohydrolase II: Amir_5218.
(6) 5-Amino-6-(1-D-ribitylamino)uracil + L-3,4-Dihydroxybutan-2-one 4-phosphate => 6,7-Dimethyl-8-(D-ribityl)lumazine. 5-Amino-6-(1-D-ribitylamino)uracil + L-3,4-Dihydroxybutan-2-one 4-phosphate <=> 6,7-Dimethyl-8-(D-ribityl)lumazine + 2 H2O + Orthophosphate (R04457, EC 2.5.1.78). Catalysed by 6,7-dimethyl-8-ribityllumazine synthase: Amir_5217.
(7) 6,7-Dimethyl-8-(D-ribityl)lumazine => Riboflavin. 2 6,7-Dimethyl-8-(D-ribityl)lumazine <=> Riboflavin + 5-Amino-6-(1-D-ribitylamino)uracil (R00066, EC 2.5.1.9). Catalysed by riboflavin synthase: Amir_5219.
(8) Riboflavin => FMN. ATP + Riboflavin <=> ADP + FMN (R00549, EC 2.7.1.26). Catalysed by riboflavin kinase / FMN adenylyltransferase: Amir_5827.
(9) FMN => FAD. ATP + FMN <=> Diphosphate + FAD (R00161, EC 2.7.7.2). Catalysed by riboflavin kinase / FMN adenylyltransferase: Amir_5827.

## Further reactions
* Reduced FMN => Dimethylbenzimidazole. Reduced FMN + Oxygen <=> Dimethylbenzimidazole + D-Erythrose 4-phosphate + H2O (R09083, EC 1.13.11.79). Catalysed by 5,6-dimethylbenzimidazole synthase: Amir_0603.
* FMN => Reduced FMN. Reduced FMN + NADP+ <=> FMN + NADPH + H+ (R05706, EC 1.5.1.38). Catalysed by FMN reductase: Amir_0225, Amir_0882, Amir_2285.

## Compounds on the reference map, across all species
FAD; GTP; FMN; D-Ribulose 5-phosphate; Dimethylallyl diphosphate; Riboflavin; Ribitol; Reduced riboflavin; 5-Amino-6-(5'-phosphoribosylamino)uracil; 2,5-Diamino-6-(5-phospho-D-ribosylamino)pyrimidin-4(3H)-one; FADH2; Prenol; Lumichrome; Reduced FMN; Dimethylbenzimidazole; 6,7-Dimethyl-8-(D-ribityl)lumazine; 5-Amino-6-(5'-phospho-D-ribitylamino)uracil; 5-Amino-6-(1-D-ribitylamino)uracil; 7-Hydroxy-6-methyl-8-ribityllumazine; L-3,4-Dihydroxybutan-2-one 4-phosphate; 2-Amino-5-formylamino-6-(5-phospho-D-ribosylamino)pyrimidin-4(3H)-one; 2,5-Diamino-6-(5-phospho-D-ribitylamino)pyrimidin-4(3H)-one; Dimethylallyl phosphate; Prenylated FMNH2

## Related pathways
* Pentose phosphate pathway; Pentose and glucuronate interconversions; Purine metabolism; Porphyrin metabolism; Terpenoid backbone biosynthesis
